L-phenylalanine degradation in Cnemophilus loriae

Class: Amino-acid degradation. Proteins placed by automatic annotation (unreviewed entries).

Sub-pathway: acetoacetate and fumarate from L-phenylalanine
Step 2 of 6: tyrosine transaminase (EC 2.6.1.5); aromatic-amino-acid transaminase (EC 2.6.1.57). Genes: Tat (CNELOR_R08507, A0A7K8AW30)
  L-tyrosine + 2-oxoglutarate = 3-(4-hydroxyphenyl)pyruvate + L-glutamate [RHEA:15093]
Step 4 of 6: homogentisate 1,2-dioxygenase (EC 1.13.11.5). Genes: Hgd (CNELOR_R07086, A0A7K8AGF5)
  homogentisate + O2 = 4-maleylacetoacetate + H(+) [RHEA:15449]
Step 5 of 6: maleylacetoacetate isomerase (EC 5.2.1.2); glutathione transferase (EC 2.5.1.18). Genes: Gstz1 (CNELOR_R09458, A0A7K8B6C6)
  4-maleylacetoacetate = 4-fumarylacetoacetate [RHEA:14817]
  RX + glutathione = an S-substituted glutathione + a halide anion + H(+) [RHEA:16437]
Step 6 of 6: fumarylacetoacetase (EC 3.7.1.2). Genes: Fah (CNELOR_R13827, A0A7K8AQG5)
  4-fumarylacetoacetate + H2O = acetoacetate + fumarate + H(+) [RHEA:10244]
